UDP-alpha-D-glucuronate biosynthesis in Thermosipho melanesiensis BI429

Class: Nucleotide-sugar biosynthesis. Proteins placed by automatic annotation (unreviewed entries).

Sub-pathway: UDP-alpha-D-glucuronate from UDP-alpha-D-glucose
Step 1 of 1: UDP-glucose 6-dehydrogenase (EC 1.1.1.22). Genes: Tmel_1067 (A6LLX6)
  UDP-alpha-D-glucose + 2 NAD(+) + H2O = UDP-alpha-D-glucuronate + 2 NADH + 3 H(+) [RHEA:23596]
